Tryptophan metabolism - Halobacterium noricense
KEGG pathway hno00380
Organism: Halobacterium noricense (Prokaryotes > Archaea > Methanobacteriota > Halobacterium)
Derived from the reference map by orthology, which does not show that the pathway is active here.
Class: Metabolism > Amino acid metabolism

[Reactions]
3-Hydroxyanthranilate => Cinnavalininate. 2 3-Hydroxyanthranilate + 4 Oxygen <=> Cinnavalininate + 2 Superoxide + 2 Hydrogen peroxide + 2 H+ (R02670, EC 1.11.1.21). Catalysed by catalase-peroxidase: katG (LT974_13210).
Indole-3-acetaldehyde => Indole-3-acetate. Indole-3-acetaldehyde + NAD+ + H2O <=> Indole-3-acetate + NADH + H+ (R02678, EC 1.2.1.3). Catalysed by aldehyde dehydrogenase (NAD+): LT974_04235, LT974_08660, LT974_08835.
(Indol-3-yl)acetamide => Indole-3-acetate. (Indol-3-yl)acetamide + H2O <=> Indole-3-acetate + Ammonia (R03096, EC 3.5.1.4). Catalysed by amidase: LT974_08175.
2-Oxoadipate => Glutaryl-CoA. 2-Oxoadipate + CoA + NAD+ <=> Glutaryl-CoA + CO2 + NADH + H+ (R01933, EC 1.2.1.-). Catalysed by dihydrolipoyl dehydrogenase: lpdA (LT974_08585), lpdA (LT974_15265).
Glutaryl-CoA => Crotonoyl-CoA. Glutaryl-CoA + Electron-transferring flavoprotein <=> Crotonoyl-CoA + Reduced electron-transferring flavoprotein + CO2 (R02488, EC 1.3.8.6). Catalysed by glutaryl-CoA dehydrogenase: LT974_08920.
Acetoacetyl-CoA => Acetyl-CoA. 2 Acetyl-CoA <=> CoA + Acetoacetyl-CoA (R00238, EC 2.3.1.9). Catalysed by acetyl-CoA C-acetyltransferase: LT974_05405, LT974_08780, LT974_03140.
5-Hydroxyindoleacetaldehyde => 5-Hydroxyindoleacetate. 5-Hydroxyindoleacetaldehyde + NAD+ + H2O <=> 5-Hydroxyindoleacetate + H+ + NADH (R04903, EC 1.2.1.3). Catalysed by aldehyde dehydrogenase (NAD+): LT974_04235, LT974_08660, LT974_08835.
